EMBL GEMs Sphingobium phenoxybenzoativorans SC 3: Central Metabolism
Organism: Sphingobium phenoxybenzoativorans SC 3
4 reactions and 9 genes.
The model file names no subsystems; reactions are grouped by the subsystem or pathway that their identifiers have in BiGG, VMH, KEGG or MetaCyc, so a group may be only a fragment of its pathway.

1. Glycerol-3-phosphate dehydrogenase (FAD) (G3PD), EC 1.1.99.5
   Flavin adenine dinucleotide oxidized + Glycerol 3-phosphate -> Dihydroxyacetone phosphate + Flavin adenine dinucleotide reduced  (cytosol)
   Genes: WP_070153360.1

2. Inositol 2-dehydrogenase (INS2D), EC 1.1.1.18
   Myo-Inositol + Nicotinamide adenine dinucleotide -> H+ + Nicotinamide adenine dinucleotide - reduced + 2-Inosose  (cytosol)
   Genes: WP_070157612.1

3. 3-oxoacid CoA-transferase (Succinyl-CoA: acetoacetate) (OCOAT1), EC 2.8.3.5
   Acetoacetate + Succinyl-CoA -> Acetoacetyl-CoA + Succinate  (cytosol)
   Genes: WP_070152171.1 or WP_070153665.1 or WP_070156405.1 or WP_083276789.1 or (WP_070152171.1 and WP_070152259.1) or (WP_070152171.1 and WP_070156405.1) or (WP_070152259.1 and WP_070156406.1) or (WP_070156405.1 and WP_070156406.1)

4. Pyruvate,phosphate dikinase. (PPDK), EC 2.7.9.1
   ATP + Phosphate + Pyruvate -> AMP + H+ + Phosphoenolpyruvate + Diphosphate  (cytosol)
   Genes: WP_070152729.1